EMBL GEMs Crossiella equi NRRL B 24104: Transport, Inner Membrane
Organism: Crossiella equi NRRL B 24104
146 reactions and 93 genes.
The model file names no subsystems; reactions are grouped by the subsystem or pathway that their identifiers have in BiGG, VMH, KEGG or MetaCyc, so a group may be only a fragment of its pathway.

1. 1,2 diacylglycerol transport via flipping (periplasm to cytoplasm, n-C12:0) (12DGR120tipp)
   1,2-Diacyl-sn-glycerol (didodecanoyl, n-C12:0) [periplasm] -> 1,2-Diacyl-sn-glycerol (didodecanoyl, n-C12:0) [cytosol]

2. 1,2 diacylglycerol transport via flipping (periplasm to cytoplasm, n-C16:0) (12DGR160tipp)
   1,2-Diacyl-sn-glycerol (dihexadecanoyl, n-C16:0) [periplasm] -> 1,2-Diacyl-sn-glycerol (dihexadecanoyl, n-C16:0) [cytosol]

3. 1,2 diacylglycerol transport via flipping (periplasm to cytoplasm, n-C18:0) (12DGR180tipp)
   1,2-Diacyl-sn-glycerol (dioctadecanoyl, n-C18:0) [periplasm] -> 1,2-Diacyl-sn-glycerol (dioctadecanoyl, n-C18:0) [cytosol]

4. 2-Acyl-sn-glycero-3-phosphatidate (n-C14:1) transporter via facilitated diffusion (periplasm) (2AGPA141tipp)
   2-tetradec-7-enoyl-sn-glycerol 3-phosphate [periplasm] -> 2-tetradec-7-enoyl-sn-glycerol 3-phosphate [cytosol]

5. 2-Acyl-sn-glycero-3-phosphoethanolamine (n-C12:0) transporter via facilitated diffusion (periplasm) (2AGPE120tipp)
   2-Acyl-sn-glycero-3-phosphoethanolamine (n-C12:0) [periplasm] -> 2-Acyl-sn-glycero-3-phosphoethanolamine (n-C12:0) [cytosol]

6. 2-Acyl-sn-glycero-3-phosphoethanolamine (n-C14:0) transporter via facilitated diffusion (periplasm) (2AGPE140tipp)
   2-Acyl-sn-glycero-3-phosphoethanolamine (n-C14:0) [periplasm] -> 2-Acyl-sn-glycero-3-phosphoethanolamine (n-C14:0) [cytosol]

7. 2-Acyl-sn-glycero-3-phosphoethanolamine (n-C14:1) transporter via facilitated diffusion (periplasm) (2AGPE141tipp)
   2-Acyl-sn-glycero-3-phosphoethanolamine (n-C14:1) [periplasm] -> 2-Acyl-sn-glycero-3-phosphoethanolamine (n-C14:1) [cytosol]

8. 2-Acyl-sn-glycero-3-phosphoethanolamine (n-C16:0) transporter via facilitated diffusion (periplasm) (2AGPE160tipp)
   2-Acyl-sn-glycero-3-phosphoethanolamine (n-C16:0) [periplasm] -> 2-Acyl-sn-glycero-3-phosphoethanolamine (n-C16:0) [cytosol]

9. 2-Acyl-sn-glycero-3-phosphoethanolamine (n-C16:1) transporter via facilitated diffusion (periplasm) (2AGPE161tipp)
   2-Acyl-sn-glycero-3-phosphoethanolamine (n-C16:1) [periplasm] -> 2-Acyl-sn-glycero-3-phosphoethanolamine (n-C16:1) [cytosol]

10. 2-Acyl-sn-glycero-3-phosphoethanolamine (n-C18:0) transporter via facilitated diffusion (periplasm) (2AGPE180tipp)
   2-Acyl-sn-glycero-3-phosphoethanolamine (n-C18:0) [periplasm] -> 2-Acyl-sn-glycero-3-phosphoethanolamine (n-C18:0) [cytosol]

11. 2-Acyl-sn-glycero-3-phosphoethanolamine (n-C18:1) transporter via facilitated diffusion (periplasm) (2AGPE181tipp)
   2-Acyl-sn-glycero-3-phosphoethanolamine (n-C18:1) [periplasm] -> 2-Acyl-sn-glycero-3-phosphoethanolamine (n-C18:1) [cytosol]

12. 2-Acyl-sn-glycero-3-phosphoglycerol (n-C12:0) transporter via facilitated diffusion (periplasm) (2AGPG120tipp)
   2-Acyl-sn-glycero-3-phosphoglycerol (n-C12:0) [periplasm] -> 2-Acyl-sn-glycero-3-phosphoglycerol (n-C12:0) [cytosol]

13. 2-Acyl-sn-glycero-3-phosphoglycerol (n-C14:0) transporter via facilitated diffusion (periplasm) (2AGPG140tipp)
   2-Acyl-sn-glycero-3-phosphoglycerol (n-C14:0) [periplasm] -> 2-Acyl-sn-glycero-3-phosphoglycerol (n-C14:0) [cytosol]

14. 2-Acyl-sn-glycero-3-phosphoglycerol (n-C14:1) transporter via facilitated diffusion (periplasm) (2AGPG141tipp)
   2-Acyl-sn-glycero-3-phosphoglycerol (n-C14:1) [periplasm] -> 2-Acyl-sn-glycero-3-phosphoglycerol (n-C14:1) [cytosol]

15. 2-Acyl-sn-glycero-3-phosphoglycerol (n-C16:0) transporter via facilitated diffusion (periplasm) (2AGPG160tipp)
   2-Acyl-sn-glycero-3-phosphoglycerol (n-C16:0) [periplasm] -> 2-Acyl-sn-glycero-3-phosphoglycerol (n-C16:0) [cytosol]

16. 2-Acyl-sn-glycero-3-phosphoglycerol (n-C16:1) transporter via facilitated diffusion (periplasm) (2AGPG161tipp)
   2-Acyl-sn-glycero-3-phosphoglycerol (n-C16:1) [periplasm] -> 2-Acyl-sn-glycero-3-phosphoglycerol (n-C16:1) [cytosol]

17. 2-Acyl-sn-glycero-3-phosphoglycerol (n-C18:0) transporter via facilitated diffusion (periplasm) (2AGPG180tipp)
   2-Acyl-sn-glycero-3-phosphoglycerol (n-C18:0) [periplasm] -> 2-Acyl-sn-glycero-3-phosphoglycerol (n-C18:0) [cytosol]

18. 2-Acyl-sn-glycero-3-phosphoglycerol (n-C18:1) transporter via facilitated diffusion (periplasm) (2AGPG181tipp)
   2-Acyl-sn-glycero-3-phosphoglycerol (n-C18:1) [periplasm] -> 2-Acyl-sn-glycero-3-phosphoglycerol (n-C18:1) [cytosol]

19. 2DHGLCNkt tpp (2DHGLCNkt_tpp)
   H+ [periplasm] + 2-Dehydro-D-gluconate [periplasm] -> H+ [cytosol] + 2-Dehydro-D-gluconate [cytosol]

20. 4-hydroxybenzoaldehyde transport in via proton symport  (periplasm) (4HBALDt2pp)
   H+ [periplasm] + 4-Hydroxybenzaldehyde [periplasm] -> H+ [cytosol] + 4-Hydroxybenzaldehyde [cytosol]

21. 4 hydroxyphenylacetate transport in via proton symport periplasm (4HOXPACt2pp)
   H+ [periplasm] + 4-Hydroxyphenylacetate [periplasm] -> H+ [cytosol] + 4-Hydroxyphenylacetate [cytosol]
   Genes: WP_086781855.1 or WP_086786267.1 or WP_086786619.1

22. 4-hydroxy-L-threonine transport (4HTHRtrpp)
   H+ [periplasm] + 4-Hydroxy-L-threonine [periplasm] <-> 4-Hydroxy-L-threonine [cytosol] + H+ [cytosol]

23. 5-Dehydro-D-gluconate transport via proton symport, reversible (periplasm) (5DGLCNt2rpp)
   5-Dehydro-D-gluconate [periplasm] + H+ [periplasm] <-> 5-Dehydro-D-gluconate [cytosol] + H+ [cytosol]
   Genes: WP_086783931.1

24. Acetate reversible transport via proton symport (periplasm) (ACt2rpp)
   Acetate [periplasm] + H+ [periplasm] <-> Acetate [cytosol] + H+ [cytosol]
   Genes: WP_086780590.1 or WP_086780941.1

25. Na+/Acetate symport (periplasm) (ACt4pp)
   Acetate [periplasm] + Sodium [periplasm] <-> Acetate [cytosol] + Sodium [cytosol]
   Genes: WP_086780941.1

26. Adenosine transport in via proton symport (periplasm) (ADNt2pp)
   Adenosine [periplasm] + H+ [periplasm] <-> Adenosine [cytosol] + H+ [cytosol]

27. 2-oxoglutarate reversible transport via symport (periplasm) (AKGt2rpp)
   2-Oxoglutarate [periplasm] + H+ [periplasm] <-> 2-Oxoglutarate [cytosol] + H+ [cytosol]
   Genes: WP_086785941.1

28. D-alanyl-D-alanine (DalaDala) transport via ABC system (periplasm) (ALAALAabcpp)
   ATP [cytosol] + H2O [cytosol] + D-Alanyl-D-alanine [periplasm] -> ADP [cytosol] + D-Alanyl-D-alanine [cytosol] + H+ [cytosol] + Phosphate [cytosol]
   Genes: (WP_086780839.1 and WP_086780844.1 and WP_086787337.1 and WP_086787339.1 and WP_086787341.1) or (WP_086780839.1 and WP_086785114.1 and WP_086787335.1 and WP_086787339.1 and WP_086787341.1) or (WP_086780839.1 and WP_086787335.1 and WP_086787337.1 and WP_086787339.1 and WP_086787341.1)

29. L-asparagine reversible transport via proton symport (periplasm) (ASNt2rpp)
   L-Asparagine [periplasm] + H+ [periplasm] <-> L-Asparagine [cytosol] + H+ [cytosol]
   Genes: WP_086784382.1

30. Arsenite transporter via sodium antiport (periplasm) (ASO3t4pp)
   Arsenite [cytosol] + Sodium [periplasm] -> Sodium [cytosol] + Arsenite [periplasm]
   Genes: WP_086785801.1

31. Arsenite efflux via ATP hydrolysis (periplasm) (ASO3t8pp), EC 3.6.3.16
   Arsenite [cytosol] + ATP [cytosol] + H2O [cytosol] -> ADP [cytosol] + H+ [cytosol] + Phosphate [cytosol] + Arsenite [periplasm]
   Genes: WP_086788374.1

32. Aspartate transport via proton symport (2 H) (periplasm) (ASPt2_2pp)
   L-Aspartate [periplasm] + 2 H+ [periplasm] -> L-Aspartate [cytosol] + 2 H+ [cytosol]
   Genes: WP_086780590.1

33. L-aspartate transport in via proton symport (periplasm) (ASPt2pp)
   L-Aspartate [periplasm] + H+ [periplasm] -> L-Aspartate [cytosol] + H+ [cytosol]
   Genes: WP_086782984.1

34. Butyrate transport via proton symport, reversible (periplasm) (BUTt2rpp)
   Butyrate (n-C4:0) [periplasm] + H+ [periplasm] <-> Butyrate (n-C4:0) [cytosol] + H+ [cytosol]
   Genes: WP_086780941.1 or WP_086787371.1

35. Butyrate transport via sodium symport (periplasm) (BUTt4pp)
   Butyrate (n-C4:0) [periplasm] + Sodium [periplasm] -> Butyrate (n-C4:0) [cytosol] + Sodium [cytosol]
   Genes: WP_086780941.1

36. Benzyl alcohol transport in via proton symport (periplasm) (BZALCt2pp)
   H+ [periplasm] + Benzyl alcohol [periplasm] -> H+ [cytosol] + Benzyl alcohol [cytosol]

37. Benzoate transport in via proton symport (periplasm) (BZt1pp)
   H+ [periplasm] + Benzoate [periplasm] -> H+ [cytosol] + Benzoate [cytosol]
   Genes: WP_086780590.1 or WP_086789907.1

38. Calcium transport via ABC system (periplasm) (CA2abcpp), EC 3.6.3.8
   ATP [cytosol] + H2O [cytosol] + Calcium [periplasm] -> ADP [cytosol] + Calcium [cytosol] + H+ [cytosol] + Phosphate [cytosol]
   Genes: WP_086783900.1 or WP_086788201.1

39. Cellobiose transport via PEPPyr PTS (CELBpts)
   Phosphoenolpyruvate [cytosol] + Cellobiose [extracellular space] -> Pyruvate [cytosol] + 6pgg c [cytosol]

40. Pyruvate reversible transport via proton symport (periplasm) (PYRt2rpp)
   H+ [periplasm] + Pyruvate [periplasm] <-> H+ [cytosol] + Pyruvate [cytosol]
   Genes: WP_086780941.1

41. L-Cysteinylglycine (Cys-Gly) transport via ABC system (periplasm) (CGLYabcpp)
   ATP [cytosol] + H2O [cytosol] + Cys-Gly [periplasm] -> ADP [cytosol] + Cys-Gly [cytosol] + H+ [cytosol] + Phosphate [cytosol]
   Genes: (WP_086780839.1 and WP_086780844.1 and WP_086787337.1 and WP_086787339.1 and WP_086787341.1) or (WP_086780839.1 and WP_086785114.1 and WP_086787335.1 and WP_086787339.1 and WP_086787341.1) or (WP_086780839.1 and WP_086787335.1 and WP_086787337.1 and WP_086787339.1 and WP_086787341.1)

42. Choline transport via ABC system (periplasm) (CHLabcpp)
   ATP [cytosol] + H2O [cytosol] + Choline [periplasm] -> ADP [cytosol] + Choline [cytosol] + H+ [cytosol] + Phosphate [cytosol]
   Genes: (WP_086782997.1 and WP_086782998.1 and WP_086783015.1) or (WP_086782998.1 and WP_086783015.1 and WP_086785139.1)

43. Cytidine transport in via proton symport (periplasm) (CYTDt2pp)
   Cytidine [periplasm] + H+ [periplasm] <-> Cytidine [cytosol] + H+ [cytosol]

44. D-lactate transport via proton symport (periplasm) (D_LACt2pp)
   H+ [periplasm] + D-Lactate [periplasm] <-> H+ [cytosol] + D-Lactate [cytosol]
   Genes: WP_086782820.1 or WP_086787095.1

45. 1-deoxy-d-xyluose transport (DXYLUDtpp)
   H+ [periplasm] + 1-deoxy-D-xylulose [periplasm] -> 1-deoxy-D-xylulose [cytosol] + H+ [cytosol]

46. Iron (III) transport via ABC system (GTP) (periplasm) (FE3Gabcpp)
   GTP [cytosol] + H2O [cytosol] + Fe3+ [periplasm] -> Fe3+ [cytosol] + GDP [cytosol] + H+ [cytosol] + Phosphate [cytosol]
   Genes: WP_086787021.1

47. Enterochelin transport2 via ABC system periplasm (FEENTER2tpp)
   ATP [cytosol] + Enterochelin [cytosol] + H2O [cytosol] -> ADP [cytosol] + H+ [cytosol] + Phosphate [cytosol] + Enterochelin [periplasm]
   Genes: WP_086783397.1

48. Enterochelin transport (secretion) (FEENTERtpp)
   Enterochelin [cytosol] + H+ [periplasm] -> H+ [cytosol] + Enterochelin [periplasm]
   Genes: WP_086789386.1

49. Fumarate transport via proton symport (2 H) (periplasm) (FUMt2_2pp)
   Fumarate [periplasm] + 2 H+ [periplasm] -> Fumarate [cytosol] + 2 H+ [cytosol]
   Genes: WP_086780590.1

50. Sn-glycerol-3-phosphoglycerol transport via ABC system (periplasm) (G3PGabcpp)
   ATP [cytosol] + H2O [cytosol] + Glycerophosphoglycerol [periplasm] -> ADP [cytosol] + Glycerophosphoglycerol [cytosol] + H+ [cytosol] + Phosphate [cytosol]

51. D-galactose transport via ABC system (periplasm) (GALabcpp), EC 3.6.3.17
   ATP [cytosol] + H2O [cytosol] + D-Galactose [periplasm] -> ADP [cytosol] + D-Galactose [cytosol] + H+ [cytosol] + Phosphate [cytosol]
   Genes: (WP_086785537.1 and WP_086788754.1 and WP_086788755.1) or (WP_086780771.1 and WP_086788752.1 and WP_086788753.1 and WP_086788755.1) or (WP_086788752.1 and WP_086788753.1 and WP_086788754.1 and WP_086788755.1)

52. L-galactonate transport via proton symport (periplasm) (GALCTNLt2pp)
   L-Galactonate [periplasm] + H+ [periplasm] -> L-Galactonate [cytosol] + H+ [cytosol]
   Genes: WP_086786619.1

53. D-galactose transport in via proton symport (periplasm) (GALt2pp)
   D-Galactose [periplasm] + H+ [periplasm] -> D-Galactose [cytosol] + H+ [cytosol]
   Genes: WP_086789771.1

54. D-gluconate transport via proton symport, reversible (periplasm) (GLCNt2rpp)
   D-Gluconate [periplasm] + H+ [periplasm] <-> D-Gluconate [cytosol] + H+ [cytosol]
   Genes: WP_086783931.1

55. D-glucose transport in via proton symport (periplasm) (GLCt2pp)
   D-Glucose [periplasm] + H+ [periplasm] -> D-Glucose [cytosol] + H+ [cytosol]
   Genes: WP_086787578.1 or WP_086789771.1

56. L-glutamate transport via proton symport, reversible (periplasm) (GLUt2rpp)
   L-Glutamate [periplasm] + H+ [periplasm] <-> L-Glutamate [cytosol] + H+ [cytosol]
   Genes: WP_086782984.1

57. 4-aminobutyrate/glutamate antiport (periplasm) (GLUABUTt7pp)
   4-Aminobutanoate [cytosol] + L-Glutamate [periplasm] <-> L-Glutamate [cytosol] + 4-Aminobutanoate [periplasm]
   Genes: WP_086781459.1

58. 4-aminobutyrate transport in via proton symport (periplasm) (ABUTt2pp)
   4-Aminobutanoate [periplasm] + H+ [periplasm] -> 4-Aminobutanoate [cytosol] + H+ [cytosol]
   Genes: WP_086781744.1

59. Glycolate transport via proton symport, reversible (periplasm) (GLYCLTt2rpp)
   Glycolate [periplasm] + H+ [periplasm] <-> Glycolate [cytosol] + H+ [cytosol]
   Genes: WP_086782820.1 or WP_086787095.1

60. Glycerol transport via channel (periplasm) (GLYCtpp)
   Glycerol [cytosol] <-> Glycerol [periplasm]
   Genes: none (spontaneous)

61. H2O transport via diffusion (periplasm) (H2Otpp)
   H2O [periplasm] <-> H2O [cytosol]
   Genes: none (spontaneous)

62. 3-hydroxycinnamic acid transport via proton symport, reversible (periplasm) (HCINNMt2rpp)
   3-hydroxycinnamic acid [periplasm] + H+ [periplasm] <-> 3-hydroxycinnamic acid [cytosol] + H+ [cytosol]
   Genes: WP_086782359.1

63. Hexanoate transport via proton symport, reversible (periplasm) (HEXt2rpp)
   H+ [periplasm] + Hexanoate (n-C6:0) [periplasm] <-> H+ [cytosol] + Hexanoate (n-C6:0) [cytosol]
   Genes: WP_086787371.1

64. L-histidine transport via ABC system (periplasm) (HISabcpp), EC 3.6.3.21
   ATP [cytosol] + H2O [cytosol] + L-Histidine [periplasm] -> ADP [cytosol] + H+ [cytosol] + L-Histidine [cytosol] + Phosphate [cytosol]
   Genes: WP_086786858.1 and WP_086786860.1

65. L-histidine reversible transport via proton symport (periplasm) (HISt2rpp)
   H+ [periplasm] + L-Histidine [periplasm] <-> H+ [cytosol] + L-Histidine [cytosol]
   Genes: WP_086790039.1

66. L-idonate transport via proton symport, reversible (periplasm) (IDONt2rpp), EC 3.6.3
   H+ [periplasm] + L-Idonate [periplasm] <-> H+ [cytosol] + L-Idonate [cytosol]
   Genes: WP_086783931.1

67. Na+/myo-inositol symporter (periplasm) (INOSTt4pp)
   Myo-Inositol [periplasm] + Sodium [periplasm] -> Myo-Inositol [cytosol] + Sodium [cytosol]
   Genes: WP_086784957.1

68. Inosine transport in via proton symport (periplasm) (INSt2pp)
   H+ [periplasm] + Inosine [periplasm] <-> H+ [cytosol] + Inosine [cytosol]

69. Lactose transport via proton aniport (periplasm) (LCTSt3ipp)
   Lactose [cytosol] + H+ [periplasm] -> H+ [cytosol] + Lactose [periplasm]
   Genes: WP_086781212.1 or WP_086786487.1

70. L-lactate reversible transport via proton symport (periplasm) (L_LACt2rpp)
   H+ [periplasm] + L-Lactate [periplasm] <-> H+ [cytosol] + L-Lactate [cytosol]
   Genes: WP_086782820.1 or WP_086787095.1

71. Malate transport via proton symport (2 H) (periplasm) (MALt2_2pp)
   2 H+ [periplasm] + L-Malate [periplasm] -> 2 H+ [cytosol] + L-Malate [cytosol]
   Genes: WP_086780590.1

72. Manganese (Mn+2) transport in via proton symport (periplasm) (MNt2pp)
   H+ [periplasm] + Mn2+ [periplasm] -> H+ [cytosol] + Mn2+ [cytosol]
   Genes: WP_086782920.1 and WP_086782921.1 and WP_086782941.1

73. Oxaloacetate transport via proton symport 2 H  periplasm (OAAt2_2pp)
   2 H+ [periplasm] + Oxaloacetate [periplasm] -> 2 H+ [cytosol] + Oxaloacetate [cytosol]
   Genes: WP_086780590.1 or WP_086789403.1

74. Orotate transport via proton symport (2 H) (periplasm) (OROTt2_2pp)
   2 H+ [periplasm] + Orotate [periplasm] -> 2 H+ [cytosol] + Orotate [cytosol]
   Genes: WP_086780590.1

75. Phosphatidate transport via ABC system (n-C12:0, periplasm) (PA120abcpp)
   ATP [cytosol] + H2O [cytosol] + 1,2-didodecanoyl-sn-glycerol 3-phosphate [cytosol] -> ADP [cytosol] + H+ [cytosol] + Phosphate [cytosol] + 1,2-didodecanoyl-sn-glycerol 3-phosphate [periplasm]
   Genes: WP_086780894.1 or WP_086783988.1 or WP_086784477.1

76. Phosphatidate transport via ABC system (n-C14:0, periplasm) (PA140abcpp)
   ATP [cytosol] + H2O [cytosol] + 1,2-ditetradecanoyl-sn-glycerol 3-phosphate [cytosol] -> ADP [cytosol] + H+ [cytosol] + Phosphate [cytosol] + 1,2-ditetradecanoyl-sn-glycerol 3-phosphate [periplasm]
   Genes: WP_086780894.1 or WP_086783988.1 or WP_086784477.1

77. Phosphatidate transport via ABC system (n-C14:1, periplasm) (PA141abcpp)
   ATP [cytosol] + H2O [cytosol] + 1,2-ditetradec-7-enoyl-sn-glycerol 3-phosphate [cytosol] -> ADP [cytosol] + H+ [cytosol] + Phosphate [cytosol] + 1,2-ditetradec-7-enoyl-sn-glycerol 3-phosphate [periplasm]
   Genes: WP_086780894.1 or WP_086783988.1 or WP_086784477.1

78. Phosphatidate transport via ABC system (n-C18:0, periplasm) (PA180abcpp)
   ATP [cytosol] + H2O [cytosol] + 1,2-dioctadecanoyl-sn-glycerol 3-phosphate [cytosol] -> ADP [cytosol] + H+ [cytosol] + Phosphate [cytosol] + 1,2-dioctadecanoyl-sn-glycerol 3-phosphate [periplasm]
   Genes: WP_086780894.1 or WP_086783988.1 or WP_086784477.1

79. Phosphatidate transport via ABC system (n-C18:1, periplasm) (PA181abcpp)
   ATP [cytosol] + H2O [cytosol] + 1,2-dioctadec-11-enoyl-sn-glycerol 3-phosphate [cytosol] -> ADP [cytosol] + H+ [cytosol] + Phosphate [cytosol] + 1,2-dioctadec-11-enoyl-sn-glycerol 3-phosphate [periplasm]
   Genes: WP_086780894.1 or WP_086783988.1 or WP_086784477.1

80. Phenylacetic acid transport via sodium symport MSF (PACt3)
   Sodium [periplasm] + Phenylacetic acid [periplasm] <-> Sodium [cytosol] + Phenylacetic acid [cytosol]
   Genes: WP_086780366.1

81. Phosphatidylethanolamine transport via ABC system (n-C12:0, periplasm) (PE120abcpp)
   ATP [cytosol] + H2O [cytosol] + Phosphatidylethanolamine (didodecanoyl, n-C12:0) [cytosol] -> ADP [cytosol] + H+ [cytosol] + Phosphate [cytosol] + Phosphatidylethanolamine (didodecanoyl, n-C12:0) [periplasm]
   Genes: WP_086780894.1 or WP_086783988.1 or WP_086784477.1 or WP_086786817.1

82. Phosphatidylethanolamine transport via ABC system (n-C14:0, periplasm) (PE140abcpp)
   ATP [cytosol] + H2O [cytosol] + Phosphatidylethanolamine (ditetradecanoyl, n-C14:0) [cytosol] -> ADP [cytosol] + H+ [cytosol] + Phosphate [cytosol] + Phosphatidylethanolamine (ditetradecanoyl, n-C14:0) [periplasm]
   Genes: WP_086780894.1 or WP_086783988.1 or WP_086784477.1

83. Phosphatidylethanolamine transport via ABC system (n-C14:1, periplasm) (PE141abcpp)
   ATP [cytosol] + H2O [cytosol] + Phosphatidylethanolamine (ditetradec-7-enoyl, n-C14:1) [cytosol] -> ADP [cytosol] + H+ [cytosol] + Phosphate [cytosol] + Phosphatidylethanolamine (ditetradec-7-enoyl, n-C14:1) [periplasm]
   Genes: WP_086780894.1 or WP_086783988.1 or WP_086784477.1

84. Phosphatidylethanolamine transport via ABC system (n-C16:0, periplasm) (PE160abcpp)
   ATP [cytosol] + H2O [cytosol] + Phosphatidylethanolamine (dihexadecanoyl, n-C16:0) [cytosol] -> ADP [cytosol] + H+ [cytosol] + Phosphate [cytosol] + Phosphatidylethanolamine (dihexadecanoyl, n-C16:0) [periplasm]
   Genes: WP_086780894.1 or WP_086783988.1 or WP_086784477.1 or WP_086786817.1

85. Phosphatidylethanolamine transport via ABC system (n-C16:1, periplasm) (PE161abcpp)
   ATP [cytosol] + H2O [cytosol] + Phosphatidylethanolamine (dihexadec-9enoyl, n-C16:1) [cytosol] -> ADP [cytosol] + H+ [cytosol] + Phosphate [cytosol] + Phosphatidylethanolamine (dihexadec-9enoyl, n-C16:1) [periplasm]
   Genes: WP_086780894.1 or WP_086783988.1 or WP_086784477.1 or WP_086786817.1

86. Phosphatidylethanolamine transport via ABC system (n-C18:0, periplasm) (PE180abcpp)
   ATP [cytosol] + H2O [cytosol] + Phosphatidylethanolamine (dioctadecanoyl, n-C18:0) [cytosol] -> ADP [cytosol] + H+ [cytosol] + Phosphate [cytosol] + Phosphatidylethanolamine (dioctadecanoyl, n-C18:0) [periplasm]
   Genes: WP_086780894.1 or WP_086783988.1 or WP_086784477.1 or WP_086786817.1

87. Phosphatidylethanolamine transport via ABC system (n-C18:1, periplasm) (PE181abcpp)
   ATP [cytosol] + H2O [cytosol] + Phosphatidylethanolamine (dioctadec-11-enoyl, n-C18:1) [cytosol] -> ADP [cytosol] + H+ [cytosol] + Phosphate [cytosol] + Phosphatidylethanolamine (dioctadec-11-enoyl, n-C18:1) [periplasm]
   Genes: WP_086780894.1 or WP_086783988.1 or WP_086784477.1 or WP_086786817.1

88. Phosphatidylglycerol transport via ABC system (n-C12:0, periplasm) (PG120abcpp)
   ATP [cytosol] + H2O [cytosol] + Phosphatidylglycerol (didodecanoyl, n-C12:0) [cytosol] -> ADP [cytosol] + H+ [cytosol] + Phosphate [cytosol] + Phosphatidylglycerol (didodecanoyl, n-C12:0) [periplasm]
   Genes: WP_086780894.1 or WP_086783988.1 or WP_086784477.1

89. Phosphatidylglycerol transport via ABC system (n-C14:0, periplasm) (PG140abcpp)
   ATP [cytosol] + H2O [cytosol] + Phosphatidylglycerol (ditetradecanoyl, n-C14:0) [cytosol] -> ADP [cytosol] + H+ [cytosol] + Phosphate [cytosol] + Phosphatidylglycerol (ditetradecanoyl, n-C14:0) [periplasm]
   Genes: WP_086780894.1 or WP_086783988.1 or WP_086784477.1

90. Phosphatidylglycerol transport via ABC system (n-C14:1, periplasm) (PG141abcpp)
   ATP [cytosol] + H2O [cytosol] + Phosphatidylglycerol (ditetradec-7-enoyl, n-C14:1) [cytosol] -> ADP [cytosol] + H+ [cytosol] + Phosphate [cytosol] + Phosphatidylglycerol (ditetradec-7-enoyl, n-C14:1) [periplasm]
   Genes: WP_086780894.1 or WP_086783988.1 or WP_086784477.1

91. Phosphatidylglycerol transport via ABC system (n-C16:0, periplasm) (PG160abcpp)
   ATP [cytosol] + H2O [cytosol] + Phosphatidylglycerol (dihexadecanoyl, n-C16:0) [cytosol] -> ADP [cytosol] + H+ [cytosol] + Phosphate [cytosol] + Phosphatidylglycerol (dihexadecanoyl, n-C16:0) [periplasm]
   Genes: WP_086780894.1 or WP_086783988.1 or WP_086784477.1

92. Phosphatidylglycerol transport via ABC system (n-C16:1, periplasm) (PG161abcpp)
   ATP [cytosol] + H2O [cytosol] + Phosphatidylglycerol (dihexadec-9-enoyl, n-C16:1) [cytosol] -> ADP [cytosol] + H+ [cytosol] + Phosphate [cytosol] + Phosphatidylglycerol (dihexadec-9-enoyl, n-C16:1) [periplasm]
   Genes: WP_086780894.1 or WP_086783988.1 or WP_086784477.1

93. Phosphatidylglycerol transport via ABC system (n-C18:0, periplasm) (PG180abcpp)
   ATP [cytosol] + H2O [cytosol] + Phosphatidylglycerol (dioctadecanoyl, n-C18:0) [cytosol] -> ADP [cytosol] + H+ [cytosol] + Phosphate [cytosol] + Phosphatidylglycerol (dioctadecanoyl, n-C18:0) [periplasm]
   Genes: WP_086780894.1 or WP_086783988.1 or WP_086784477.1

94. Phosphatidylglycerol transport via ABC system (n-C18:1, periplasm) (PG181abcpp)
   ATP [cytosol] + H2O [cytosol] + Phosphatidylglycerol (dioctadec-11-enoyl, n-C18:1) [cytosol] -> ADP [cytosol] + H+ [cytosol] + Phosphate [cytosol] + Phosphatidylglycerol (dioctadec-11-enoyl, n-C18:1) [periplasm]
   Genes: WP_086780894.1 or WP_086783988.1 or WP_086784477.1

95. Phosphatidylglycerophosphate transport via ABC system (n-C12:0, periplasm) (PGP120abcpp)
   ATP [cytosol] + H2O [cytosol] + Phosphatidylglycerophosphate (didodecanoyl, n-C12:0) [cytosol] -> ADP [cytosol] + H+ [cytosol] + Phosphate [cytosol] + Phosphatidylglycerophosphate (didodecanoyl, n-C12:0) [periplasm]
   Genes: WP_086780894.1 or WP_086783988.1 or WP_086784477.1 or WP_086786817.1

96. Phosphatidylglycerophosphate transport via ABC system (n-C14:0, periplasm) (PGP140abcpp)
   ATP [cytosol] + H2O [cytosol] + Phosphatidylglycerophosphate (ditetradecanoyl, n-C14:0) [cytosol] -> ADP [cytosol] + H+ [cytosol] + Phosphate [cytosol] + Phosphatidylglycerophosphate (ditetradecanoyl, n-C14:0) [periplasm]
   Genes: WP_086780894.1 or WP_086783988.1 or WP_086784477.1

97. Phosphatidylglycerophosphate transport via ABC system (n-C16:0, periplasm) (PGP160abcpp)
   ATP [cytosol] + H2O [cytosol] + Phosphatidylglycerophosphate (dihexadecanoyl, n-C16:0) [cytosol] -> ADP [cytosol] + H+ [cytosol] + Phosphate [cytosol] + Phosphatidylglycerophosphate (dihexadecanoyl, n-C16:0) [periplasm]
   Genes: WP_086780894.1 or WP_086783988.1 or WP_086784477.1 or WP_086786817.1

98. Phosphatidylglycerophosphate transport via ABC system (n-C16:1, periplasm) (PGP161abcpp)
   ATP [cytosol] + H2O [cytosol] + Phosphatidylglycerophosphate (dihexadec-9-enoyl, n-C16:1) [cytosol] -> ADP [cytosol] + H+ [cytosol] + Phosphate [cytosol] + Phosphatidylglycerophosphate (dihexadec-9-enoyl, n-C16:1) [periplasm]
   Genes: WP_086780894.1 or WP_086783988.1 or WP_086784477.1 or WP_086786817.1

99. Phosphatidylglycerophosphate transport via ABC system (n-C18:0, periplasm) (PGP180abcpp)
   ATP [cytosol] + H2O [cytosol] + Phosphatidylglycerophosphate (dioctadecanoyl, n-C18:0) [cytosol] -> ADP [cytosol] + H+ [cytosol] + Phosphate [cytosol] + Phosphatidylglycerophosphate (dioctadecanoyl, n-C18:0) [periplasm]
   Genes: WP_086780894.1 or WP_086783988.1 or WP_086784477.1 or WP_086786817.1

100. Phosphatidylglycerophosphate transport via ABC system (n-C18:1, periplasm) (PGP181abcpp)
   ATP [cytosol] + H2O [cytosol] + Phosphatidylglycerophosphate (dioctadec-11-enoyl, n-C18:1) [cytosol] -> ADP [cytosol] + H+ [cytosol] + Phosphate [cytosol] + Phosphatidylglycerophosphate (dioctadec-11-enoyl, n-C18:1) [periplasm]
   Genes: WP_086780894.1 or WP_086783988.1 or WP_086784477.1 or WP_086786817.1

101. Protoheme transport via ABC system (periplasm) (PHEMEabcpp), EC 3.6.3.41
   ATP [cytosol] + H2O [cytosol] + Protoheme [cytosol] -> ADP [cytosol] + H+ [cytosol] + Phosphate [cytosol] + Protoheme [periplasm]

102. L-phenylalanine reversible transport via proton symport (periplasm) (PHEt2rpp)
   H+ [periplasm] + L-Phenylalanine [periplasm] <-> H+ [cytosol] + L-Phenylalanine [cytosol]
   Genes: WP_086790039.1

103. Inorganic diphosphatase (one proton translocation) (periplasm) (PPA_1pp), EC 3.6.1.1
   H2O [cytosol] + Diphosphate [cytosol] -> 2 Phosphate [cytosol] + H+ [periplasm]
   Genes: WP_086782831.1

104. L-proline transport via ABC system (periplasm) (PROabcpp)
   ATP [cytosol] + H2O [cytosol] + L-Proline [periplasm] -> ADP [cytosol] + H+ [cytosol] + Phosphate [cytosol] + L-Proline [cytosol]
   Genes: (WP_086782997.1 and WP_086782998.1 and WP_086783015.1) or (WP_086782998.1 and WP_086783015.1 and WP_086785139.1)

105. L-proline reversible transport via proton symport (periplasm) (PROt2rpp)
   H+ [periplasm] + L-Proline [periplasm] <-> H+ [cytosol] + L-Proline [cytosol]
   Genes: WP_086790039.1

106. L-Prolinylglycine (Pro-Gly) transport via ABC system (periplasm) (PROGLYabcpp)
   ATP [cytosol] + H2O [cytosol] + L-Prolinylglycine [periplasm] -> ADP [cytosol] + H+ [cytosol] + Phosphate [cytosol] + L-Prolinylglycine [cytosol]
   Genes: (WP_086780839.1 and WP_086780844.1 and WP_086787337.1 and WP_086787339.1 and WP_086787341.1) or (WP_086780839.1 and WP_086785114.1 and WP_086787335.1 and WP_086787339.1 and WP_086787341.1) or (WP_086780839.1 and WP_086787335.1 and WP_086787337.1 and WP_086787339.1 and WP_086787341.1)

107. Na+/Proline-L symporter (periplasm) (PROt4pp)
   Sodium [periplasm] + L-Proline [periplasm] -> Sodium [cytosol] + L-Proline [cytosol]
   Genes: WP_086789966.1

108. Putrescine transport via ABC system (periplasm) (PTRCabcpp), EC 3.6.3.31
   ATP [cytosol] + H2O [cytosol] + Putrescine [periplasm] -> ADP [cytosol] + H+ [cytosol] + Phosphate [cytosol] + Putrescine [cytosol]
   Genes: WP_086783762.1 or (WP_086789602.1 and WP_086789603.1 and WP_086789604.1 and WP_086789605.1)

109. Putrescine transport in via proton symport (PTRCt2pp)
   H+ [periplasm] + Putrescine [periplasm] -> H+ [cytosol] + Putrescine [cytosol]
   Genes: WP_086783256.1

110. Pyruvate transport via sodium symport (PYRt4pp)
   Sodium [periplasm] + Pyruvate [periplasm] -> Sodium [cytosol] + Pyruvate [cytosol]
   Genes: WP_086780941.1

111. D-ribose transport via ABC system (periplasm) (RIBabcpp), EC 3.6.3.17
   ATP [cytosol] + H2O [cytosol] + D-Ribose [periplasm] -> ADP [cytosol] + H+ [cytosol] + Phosphate [cytosol] + D-Ribose [cytosol]
   Genes: WP_086784226.1 or (WP_086785537.1 and WP_086788754.1 and WP_086788755.1) or (WP_086788753.1 and WP_086788754.1 and WP_086788755.1) or (WP_086780771.1 and WP_086788752.1 and WP_086788753.1 and WP_086788755.1) or (WP_086782247.1 and WP_086782249.1 and WP_086782250.1 and WP_086787865.1) or (WP_086782247.1 and WP_086782249.1 and WP_086786093.1 and WP_086787868.1) or (WP_086782247.1 and WP_086782249.1 and WP_086787865.1 and WP_086787868.1) or (WP_086782247.1 and WP_086782250.1 and WP_086788688.1 and WP_086788843.1) or (WP_086788752.1 and WP_086788753.1 and WP_086788754.1 and WP_086788755.1)

112. Salmochelin S4 transport via ABC system periplasm (SALCHS4abcpp)
   ATP [cytosol] + H2O [cytosol] + Salmochelin-S4 [cytosol] -> ADP [cytosol] + H+ [cytosol] + Phosphate [cytosol] + Salmochelin-S4 [periplasm]
   Genes: WP_086783397.1

113. Salicin transport via PEPPyr  periplasm (SALCptspp)
   Phosphoenolpyruvate [cytosol] + Salicin [periplasm] -> Pyruvate [cytosol] + Salicin 6-phosphate [cytosol]

114. Shikimate transport in via proton symport (periplasm) (SKMt2pp)
   H+ [periplasm] + Shikimate [periplasm] -> H+ [cytosol] + Shikimate [cytosol]
   Genes: WP_086789317.1

115. Spermidine transport out via proton antiport (periplasm) (SPMDt3pp)
   Spermidine [cytosol] + H+ [periplasm] -> H+ [cytosol] + Spermidine [periplasm]
   Genes: WP_086780866.1

116. Succinate transport via proton symport (2 H) (periplasm) (SUCCt2_2pp)
   2 H+ [periplasm] + Succinate [periplasm] -> 2 H+ [cytosol] + Succinate [cytosol]
   Genes: WP_086780590.1

117. D Tartrate facilitated transport periplasm (TARTRDtpp)
   D-tartrate [periplasm] <-> D-tartrate [cytosol]

118. Thymidine transport in via proton symport (periplasm) (THMDt2pp)
   H+ [periplasm] + Thymidine [periplasm] <-> H+ [cytosol] + Thymidine [cytosol]

119. L-tryptophan reversible transport via proton symport (periplasm) (TRPt2rpp)
   H+ [periplasm] + L-Tryptophan [periplasm] <-> H+ [cytosol] + L-Tryptophan [cytosol]
   Genes: WP_086790039.1

120. L-tyrosine reversible transport via proton symport (periplasm) (TYRt2rpp)
   H+ [periplasm] + L-Tyrosine [periplasm] <-> H+ [cytosol] + L-Tyrosine [cytosol]
   Genes: WP_086790039.1

121. Uracil transport in via proton symport (periplasm) (URAt2pp)
   H+ [periplasm] + Uracil [periplasm] -> H+ [cytosol] + Uracil [cytosol]
   Genes: WP_086780934.1

122. Uridine transport in via proton symport (periplasm) (URIt2pp)
   H+ [periplasm] + Uridine [periplasm] <-> H+ [cytosol] + Uridine [cytosol]

123. Vanillinproton symport transport (VNLNpp)
   H+ [periplasm] + Vanillin [periplasm] <-> H+ [cytosol] + Vanillin [cytosol]

124. Xanthosine transport via proton symport (periplasm) (XTSNt2rpp)
   H+ [periplasm] + Xanthosine [periplasm] <-> H+ [cytosol] + Xanthosine [cytosol]

125. D-xylose transport via ABC system (periplasm) (XYLabcpp)
   ATP [cytosol] + H2O [cytosol] + D-Xylose [periplasm] -> ADP [cytosol] + H+ [cytosol] + Phosphate [cytosol] + D-Xylose [cytosol]
   Genes: WP_086784226.1 and WP_086784227.1 and WP_086788153.1

126. D-xylose transport in via proton symport (periplasm) (XYLt2pp)
   H+ [periplasm] + D-Xylose [periplasm] -> H+ [cytosol] + D-Xylose [cytosol]
   Genes: WP_086787578.1

127. L-xylulose transport in via proton symport (periplasm) (XYLUt2pp)
   H+ [periplasm] + L-Xylulose [periplasm] -> H+ [cytosol] + L-Xylulose [cytosol]

128. L-arabinose transport via proton symport (periplasm) (ARBt2rpp)
   L-Arabinose [periplasm] + H+ [periplasm] <-> L-Arabinose [cytosol] + H+ [cytosol]
   Genes: WP_086789771.1

129. L-arabinose transport via proton antiport (periplasm) (ARBt3ipp)
   L-Arabinose [cytosol] + H+ [periplasm] -> H+ [cytosol] + L-Arabinose [periplasm]
   Genes: WP_086781212.1

130. L-arginine transport via ABC system (periplasm) (ARGabcpp), EC 3.6.3.21
   ATP [cytosol] + H2O [cytosol] + L-Arginine [periplasm] -> ADP [cytosol] + L-Arginine [cytosol] + H+ [cytosol] + Phosphate [cytosol]
   Genes: WP_086786858.1 and WP_086786860.1

131. Arginine/agmatine antiport (periplasm) (ARGAGMt7pp)
   Agmatine [cytosol] + L-Arginine [periplasm] <-> L-Arginine [cytosol] + Agmatine [periplasm]

132. L-arginine transport out via proton antiport (cytoplasm to periplasm) (ARGt3pp)
   L-Arginine [cytosol] + H+ [periplasm] -> H+ [cytosol] + L-Arginine [periplasm]
   Genes: WP_086783588.1

133. Arsenate reversible transport via symport (periplasm) (ASO4rt2rpp)
   H+ [periplasm] + Arsenate [periplasm] <-> Arsenate [cytosol] + H+ [cytosol]
   Genes: WP_086787881.1

134. Arsenate transporter via sodium antiport (periplasm) (ASO4t4pp)
   Arsenate [cytosol] + Sodium [periplasm] -> Sodium [cytosol] + Arsenate [periplasm]
   Genes: WP_086785801.1

135. L-cysteine uptake via ABC system (periplasm) (CYSabcpp), EC 3.6.3.21
   ATP [cytosol] + H2O [cytosol] + L-Cysteine [periplasm] -> ADP [cytosol] + L-Cysteine [cytosol] + H+ [cytosol] + Phosphate [cytosol]
   Genes: WP_086785005.1 and WP_086786862.1 and WP_086788796.1

136. L-cysteine export via facilitated transport (CYStpp)
   L-Cysteine [cytosol] -> L-Cysteine [periplasm]
   Genes: WP_086783367.1

137. D-arabinose transport via proton symport (periplasm) (DARBt2rpp)
   H+ [periplasm] + D Arabinose [periplasm] -> H+ [cytosol] + D Arabinose [cytosol]
   Genes: WP_086789771.1

138. D-arabinose transport via proton antiport (periplasm) (DARBt3ipp)
   H+ [periplasm] + D Arabinose [cytosol] -> H+ [cytosol] + D Arabinose [periplasm]
   Genes: WP_086781212.1 or WP_086782251.1

139. Glutathione export via ABC system (cytoplasm to periplasm) (GTHRDabc2pp)
   ATP [cytosol] + Reduced glutathione [cytosol] + H2O [cytosol] -> ADP [cytosol] + H+ [cytosol] + Phosphate [cytosol] + Reduced glutathione [periplasm]
   Genes: WP_086780347.1

140. Reduced glutathione via ABC system (periplasm) (GTHRDabcpp)
   ATP [cytosol] + H2O [cytosol] + Reduced glutathione [periplasm] -> ADP [cytosol] + Reduced glutathione [cytosol] + H+ [cytosol] + Phosphate [cytosol]
   Genes: (WP_086780840.1 and WP_086781978.1 and WP_086787992.1 and WP_086787994.1) or (WP_086780840.1 and WP_086787991.1 and WP_086787992.1 and WP_086787994.1)

141. L-lysine transport via ABC system (periplasm) (LYSabcpp), EC 3.6.3.21
   ATP [cytosol] + H2O [cytosol] + L-Lysine [periplasm] -> ADP [cytosol] + H+ [cytosol] + L-Lysine [cytosol] + Phosphate [cytosol]
   Genes: WP_086786858.1 and WP_086786860.1

142. L-lysine transport out via proton antiport (cytoplasm to periplasm) (LYSt3pp)
   L-Lysine [cytosol] + H+ [periplasm] -> H+ [cytosol] + L-Lysine [periplasm]
   Genes: WP_086781374.1 or WP_086783588.1

143. Melibiose transport in via symport (periplasm) (MELIBt2pp)
   H+ [periplasm] + Melibiose [periplasm] -> H+ [cytosol] + Melibiose [cytosol]

144. Melibiose transport in via antiport (periplasm) (MELIBt3ipp)
   Melibiose [cytosol] + H+ [periplasm] -> H+ [cytosol] + Melibiose [periplasm]
   Genes: WP_086781212.1

145. L-threonine efflux transport via proton antiport (periplasm) (THRt2pp)
   L-Threonine [cytosol] + H+ [periplasm] -> H+ [cytosol] + L-Threonine [periplasm]
   Genes: WP_086789403.1

146. L-threonine reversible transport via proton symport (periplasm) (THRt2rpp)
   H+ [periplasm] + L-Threonine [periplasm] <-> H+ [cytosol] + L-Threonine [cytosol]